A KEGG organism pathway
Organism: Methanosarcina hadiensis (Prokaryotes > Archaea > Methanobacteriota > Methanosarcina)
Genes are placed on KEGG's reference pathway by orthology. The organism may not use every step.
Only part of this genome's gene assignments is listed here.

[Genes]
RSJ42_11225: CDC48 family AAA ATPase [K13525]
hsp20 (RSJ42_15665): archaeal heat shock protein Hsp20 [K13993]

Name of this pathway: Protein processing in endoplasmic reticulum - Methanosarcina hadiensis
KEGG pathway mhab04141
Class: Genetic Information Processing > Folding, sorting and degradation

The endoplasmic reticulum (ER) is a subcellular organelle where proteins are folded with the help of lumenal chaperones. Newly synthesized peptides enter the ER via the sec61 pore and are glycosylated. Correctly folded proteins are packaged into transport vesicles that shuttle them to the Golgi complex. Misfolded proteins are retained within the ER lumen in complex with molecular chaperones. Proteins that are terminally misfolded bind to BiP and are directed toward degradation through the proteasome in a process called ER-associated degradation (ERAD). Accumulation of misfolded proteins in the ER causes ER stress and activates a signaling pathway called the unfolded protein response (UPR). In certain severe situations, however, the protective mechanisms activated by the UPR are not sufficient to restore normal ER function and cells die by apoptosis.
